Phosphatidylethanolamine biosynthesis in Mucilaginibacter gossypii

Class: Phospholipid metabolism. Proteins placed by automatic annotation (unreviewed entries).

Sub-pathway: phosphatidylethanolamine from CDP-diacylglycerol
Step 2 of 2: phosphatidylserine decarboxylase (EC 4.1.1.65). Genes: psd (SAMN05192573_10569, A0A1G7XIB5)
  a 1,2-diacyl-sn-glycero-3-phospho-L-serine + H(+) = a 1,2-diacyl-sn-glycero-3-phosphoethanolamine + CO2 [RHEA:20828]
